Organism: Fusarium euwallaceae. Proteins placed by automatic annotation (unreviewed entries).

Member: 2-methoxy-6-polyprenyl-1,4-benzoquinol methylase (EC 2.1.1.201). Genes: COQ5 (BHE90_009288, A0A430LKL3)
  a 2-methoxy-6-(all-trans-polyprenyl)benzene-1,4-diol + S-adenosyl-L-methionine = a 5-methoxy-2-methyl-3-(all-trans-polyprenyl)benzene-1,4-diol + S-adenosyl-L-homocysteine + H(+) [RHEA:28286]
Member: 3-demethylubiquinol 3-O-methyltransferase (EC 2.1.1.64); polyprenyldihydroxybenzoate methyltransferase (EC 2.1.1.114). Genes: COQ3 (BHE90_012394, A0A430LBQ6)
  a 3-demethylubiquinol + S-adenosyl-L-methionine = a ubiquinol + S-adenosyl-L-homocysteine + H(+) [RHEA:44380]
  a 3-demethylubiquinone + S-adenosyl-L-methionine = a ubiquinone + S-adenosyl-L-homocysteine [RHEA:81215]
  a 3,4-dihydroxy-5-(all-trans-polyprenyl)benzoate + S-adenosyl-L-methionine = a 4-hydroxy-3-methoxy-5-(all-trans-polyprenyl)benzoate + S-adenosyl-L-homocysteine + H(+) [RHEA:44452]
Member: 4-hydroxybenzoate polyprenyltransferase (EC 2.5.1.39). Genes: BHE90_006706 (A0A430LSX6)
  an all-trans-polyprenyl diphosphate + 4-hydroxybenzoate = a 4-hydroxy-3-(all-trans-polyprenyl)benzoate + diphosphate [RHEA:44504]
Member: 3-demethoxyubiquinol 3-hydroxylase (EC 1.14.99.60). Genes: COQ7 (BHE90_013257, A0A430L9B6)
  a 5-methoxy-2-methyl-3-(all-trans-polyprenyl)benzene-1,4-diol + AH2 + O2 = a 3-demethylubiquinol + A + H2O [RHEA:50908]
Member: 4-hydroxy-3-methoxy-5-polyprenylbenzoate decarboxylase (EC 4.1.1.130). Genes: COQ4 (BHE90_014205, A0A430L6N1)
  a 4-hydroxy-3-methoxy-5-(all-trans-polyprenyl)benzoate + H(+) = a 2-methoxy-6-(all-trans-polyprenyl)phenol + CO2 [RHEA:81179]
Member: 2-methoxy-6-polyprenylphenol 4-hydroxylase (EC 1.14.15.46); 4-hydroxy-3-polyprenylbenzoate 5-hydroxylase (EC 1.14.15.45). Genes: COQ6 (BHE90_012881, A0A430LAN3)
  a 2-methoxy-6-(all-trans-polyprenyl)phenol + 2 reduced [2Fe-2S]-[ferredoxin] + O2 + 2 H(+) = a 2-methoxy-6-(all-trans-polyprenyl)benzene-1,4-diol + 2 oxidized [2Fe-2S]-[ferredoxin] + H2O [RHEA:81183]
  a 4-hydroxy-3-(all-trans-polyprenyl)benzoate + 2 reduced [2Fe-2S]-[ferredoxin] + O2 + 2 H(+) = a 3,4-dihydroxy-5-(all-trans-polyprenyl)benzoate + 2 oxidized [2Fe-2S]-[ferredoxin] + H2O [RHEA:81195]
Other members. Genes: BHE90_006219 (A0A430LUE9)

Pathway: ubiquinone biosynthesis (cofactor biosynthesis) in Fusarium euwallaceae.
